One subsystem of Path2Models BMID000000141562, a genome-scale metabolic model of Burkholderia sp. (strain CCGE1003): 7 reactions and 22 genes.
The model assigns no subsystems; reactions are grouped by the KEGG pathway of their KEGG reaction, so a group may be only a fragment of its pathway. Arrows are two-way because the pipeline did not curate directions.

reaction | equation | compartment | EC | gene rule | PMID
L-Glutamine amidohydrolase | H2O + L-glutamine zwitterion ⇌ NH4(+) + L-glutamate | intracellular | 1.4.1.13, 1.4.7.1, 3.5.1.2, 3.5.1.38, 4.3.3.6, 6.3.5.4, 6.3.5.5 | BC1003_5603 or BC1003_1140 or BC1003_1768 or MetaCyc_GBXV_5199_MONOMER or MetaCyc_GBXV_5487_MONOMER or MetaCyc_GBXV_415_MONOMER or MetaCyc_GBXV_2513_MONOMER or MetaCyc_GBXV_2514_MONOMER or MetaCyc_GBXV_3249_MONOMER or MetaCyc_GBXV_5678_MONOMER | -
L-glutamate:NAD+ oxidoreductase (deaminating) | H2O + NAD(+) + L-glutamate ⇌ H(+) + NADH(2-) + NH4(+) + 2-oxoglutarate | intracellular | 1.4.1.2, 1.4.1.3, 1.4.1.4 | BC1003_5269 or BC1003_2944 or BC1003_1072 or BC1003_3189 or BC1003_3190 or MetaCyc_GBXV_5344_MONOMER | -
L-Glutamate:NADP+ oxidoreductase (deaminating) | H2O + NADP(+) + L-glutamate ⇌ H(+) + NH4(+) + 2-oxoglutarate + NADPH | intracellular | 1.4.1.13, 1.4.1.2, 1.4.1.3, 1.4.1.4 | BC1003_2944 or BC1003_1072 or BC1003_3189 or BC1003_3190 or BC1003_5269 or MetaCyc_GBXV_415_MONOMER or MetaCyc_GBXV_3249_MONOMER | -
D-Glutamine amidohydrolase | NH4(+) + D-glutamate ⇌ D-glutamine + H2O | intracellular | 3.5.1.2, 3.5.1.35, 3.5.1.38 | BC1003_5603 | -
glutamate racemase | L-glutamate ⇌ D-glutamate | intracellular | 5.1.1.3 | BC1003_2255 or MetaCyc_GBXV_2282_MONOMER | -
UDP-N-acetylmuramoyl-L-alanine:D-glutamate ligase(ADP-forming) | H(+) + ADP + phosphate + UDP-N-acetylmuramoyl-L-alanyl-D-glutamate(4-) ⇌ UDP-N-acetylmuramoyl-L-alaninate(3-) + ATP + D-glutamate | intracellular | 6.3.2.9 | BC1003_3058 or MetaCyc_GBXV_3111_MONOMER | -
UDP-N-acetylmuramate:L-alanine ligase (ADP-forming) | H(+) + UDP-N-acetylmuramoyl-L-alaninate(3-) + ADP + phosphate ⇌ ATP + L-alanine zwitterion + UDP-N-acetyl-alpha-D-muramate | intracellular | 6.3.2.8 | BC1003_3055 or MetaCyc_GBXV_3108_MONOMER | -

Genes: BC1003_5269, BC1003_2944, BC1003_1072, BC1003_3189, BC1003_3190, MetaCyc_GBXV_5344_MONOMER, MetaCyc_GBXV_415_MONOMER, MetaCyc_GBXV_3249_MONOMER, BC1003_5603, BC1003_1140, BC1003_1768, MetaCyc_GBXV_5199_MONOMER, MetaCyc_GBXV_5487_MONOMER, MetaCyc_GBXV_2513_MONOMER, MetaCyc_GBXV_2514_MONOMER, MetaCyc_GBXV_5678_MONOMER, BC1003_3055, MetaCyc_GBXV_3108_MONOMER, BC1003_3058, MetaCyc_GBXV_3111_MONOMER, BC1003_2255, MetaCyc_GBXV_2282_MONOMER

Subsystem: D-Glutamine and D-glutamate metabolism